Gluconeogenesis in Dinoroseobacter shibae DFL 12 = DSM 16493

Class: Carbohydrate biosynthesis. Proteins placed by automatic annotation (unreviewed entries).

Member: glucose-6-phosphate isomerase (EC 5.3.1.9). Genes: pgi (Dshi_1682, A8LLP6)
  alpha-D-glucose 6-phosphate = beta-D-fructose 6-phosphate [RHEA:11816]
Member: pyruvate carboxylase (EC 6.4.1.1). Genes: Dshi_2485 (A8LSM0)
  hydrogencarbonate + pyruvate + ATP = oxaloacetate + ADP + phosphate + H(+) [RHEA:20844]
